A KEGG organism pathway
Organism: Caenorhabditis elegans (nematode) (Eukaryotes > Animals > other Ecdysozoa > Nematodes)
Derived from the reference map by orthology, which does not show that the pathway is active here.

## Reactions
  Isofucosterol => beta-Sitosterol. Isofucosterol + NADPH + H+ <=> beta-Sitosterol + NADP+ (R07488, EC 1.3.1.-). Catalysed by Delta24-sterol reductase: dhcr-24 (CELE_F52H2.6), Y7A5A.1 (CELE_Y7A5A.1).
  24-Methylenecholesterol => Campesterol. 24-Methylenecholesterol + NADPH + H+ <=> Campesterol + NADP+ (R07493, EC 1.3.1.-). Catalysed by Delta24-sterol reductase: dhcr-24, Y7A5A.1.
  Zymosterol <=> 5alpha-Cholest-8-en-3beta-ol. Zymosterol + NADPH + H+ <=> 5alpha-Cholest-8-en-3beta-ol + NADP+ (R07498, EC 1.3.1.72). Catalysed by Delta24-sterol reductase: dhcr-24, Y7A5A.1.
  24-Methylenecholesterol => 24-epi-Campesterol. 24-Methylenecholesterol + NADPH + H+ <=> 24-epi-Campesterol + NADP+ (R11096, EC 1.3.1.-). Catalysed by Delta24-sterol reductase: dhcr-24, Y7A5A.1.
  Lanosterol <=> 24,25-Dihydrolanosterol. Lanosterol + NADPH + H+ <=> 24,25-Dihydrolanosterol + NADP+ (R03689, EC 1.3.1.72). Catalysed by Delta24-sterol reductase: dhcr-24, Y7A5A.1.
  14-Demethyllanosterol <=> 4,4-Dimethyl-5alpha-cholesta-8-en-3beta-ol. 14-Demethyllanosterol + NADPH + H+ <=> 4,4-Dimethyl-5alpha-cholesta-8-en-3beta-ol + NADP+ (R07499, EC 1.3.1.72). Catalysed by Delta24-sterol reductase: dhcr-24, Y7A5A.1.
  7-Dehydrodesmosterol <=> 7-Dehydrocholesterol. 7-Dehydrodesmosterol + NADPH + H+ <=> 7-Dehydrocholesterol + NADP+ (R07507, EC 1.3.1.72). Catalysed by Delta24-sterol reductase: dhcr-24, Y7A5A.1.
  Lathosterol <=> 5alpha-Cholesta-7,24-dien-3beta-ol. Lathosterol + NADP+ <=> 5alpha-Cholesta-7,24-dien-3beta-ol + NADPH + H+ (R05703, EC 1.3.1.72). Catalysed by Delta24-sterol reductase: dhcr-24, Y7A5A.1.
  Cholesterol <=> Desmosterol. Cholesterol + NADP+ <=> Desmosterol + H+ + NADPH (R01457, EC 1.3.1.72). Catalysed by Delta24-sterol reductase: dhcr-24, Y7A5A.1.
  Cholesterol <=> Cholesterol ester. Acyl-CoA + Cholesterol <=> CoA + Cholesterol ester (R01461, EC 2.3.1.26). Catalysed by sterol O-acyltransferase: mboa-1 (CELE_B0395.2).
  Cholesterol ester => Cholesterol. Cholesterol ester + H2O <=> Cholesterol + Fatty acid (R01462, EC 3.1.1.13). Catalysed by lysosomal acid lipase/cholesteryl ester hydrolase: lipl-1 (CELE_F54F3.3), lipl-5 (CELE_ZK6.7).

## Compounds on the reference map, across all species
Cholesterol; trans,trans-Farnesyl diphosphate; Squalene; (S)-2,3-Epoxysqualene; 7-Dehydrocholesterol; Lathosterol; Calcidiol; Calcitriol; Ergosterol; Lanosterol; beta-Sitosterol; Campesterol; Desmosterol; Cycloartenol; Obtusifoliol; Cycloeucalenol; Cholesterol ester; Presqualene diphosphate; 5alpha-Cholest-8-en-3beta-ol; Fecosterol; 4alpha-Methylzymosterol; 7-Dehydrodesmosterol; 14-Demethyllanosterol; 24,25-Dihydrolanosterol; Zymosterol; 5alpha-Cholesta-7,24-dien-3beta-ol; Ergosta-5,7,22,24(28)-tetraen-3beta-ol; Vitamin D2; Stigmasterol; Vitamin D3; Secalciferol; Brassicasterol; Isofucosterol; 24-Methylidenecycloartanol; 4,4-Dimethyl-5alpha-cholesta-8,14,24-trien-3beta-ol; 4alpha-Methyl-5alpha-ergosta-8,14,24(28)-trien-3beta-ol; 24-Methylenelophenol; 24-Ethylidenelophenol; 4alpha-Methylfecosterol; Episterol; 5-Dehydroepisterol; 24-Methylenecholesterol; Delta7-Avenasterol; 5-Dehydroavenasterol; 4alpha-Methylzymosterol-4-carboxylate; 3-Keto-4-methylzymosterol; 4,4-Dimethyl-5alpha-cholesta-8-en-3beta-ol; Calcitetrol; 24-epi-Campesterol; 4alpha-Carboxy-5alpha-cholesta-8,24-dien-3beta-ol; 3beta-Hydroxy-4beta,14alpha-dimethyl-9beta,19-cyclo-5alpha-ergost-24(24(1))-en-4alpha-carboxylate; 3beta-Hydroxyergosta-7,24(24(1))-dien-4alpha-carboxylate; 4alpha-Carboxy-stigmasta-7,24(24(1))-dien-3beta-ol; Cycloeucalenone; Episterone; Avenastenone; Zymosterone

This pathway is Steroid biosynthesis - Caenorhabditis elegans (nematode).
KEGG pathway cel00100
Class: Metabolism > Lipid metabolism

## Related pathways
  Terpenoid backbone biosynthesis

## References
  Koshiba K and Kamiya Y. [Atarasii Syokubutuhorumon no Kagaku] (In Japanese) Koudansya saientific:199-138 (2002)
  Morikawa T et al. Cytochrome P450 CYP710A encodes the sterol C-22 desaturase in Arabidopsis and tomato. Plant Cell 18:1008-22 (2006) doi:10.1105/tpc.105.036012
  Lange BM and Ghassemian M. Genome organization in Arabidopsis thaliana: a survey for genes involved in isoprenoid and chlorophyll metabolism. Plant Mol Biol 51:925-48 (2003) doi:10.1023/A:1023005504702
